Organism: Olsenella uli DSM 7084. Proteins placed by automatic annotation (unreviewed entries).

Sub-pathway: D-ribose 5-phosphate from beta-D-ribopyranose
Step 2 of 2: ribokinase (EC 2.7.1.15). Genes: rbsK (Olsu_1409, E1QWK9), rbsK (Olsu_0620, E1QZC1)
  D-ribose + ATP = D-ribose 5-phosphate + ADP + H(+) [RHEA:13697]

Pathway: D-ribose degradation (carbohydrate metabolism) in Olsenella uli DSM 7084.
